MapMan bin: Carbohydrate metabolism > sucrose metabolism > biosynthesis > sucrose-phosphate synthase
Species: Oryza sativa ssp. indica
Database: MapMan bin assignment (PLAZA 5.0)
Identifier: 3.1.2.7
Parent bin: Carbohydrate metabolism > sucrose metabolism > biosynthesis

Genes assigned to this bin (5):
- OsR498G0102584400.01
- OsR498G0203107300.01
- OsR498G0613048800.01
- OsR498G0815709500.01
- OsR498G1119665600.01
